Thiamine biosynthesis in Alicycliphilus denitrificans K601

Genome GCF_000204645.1 (Betaproteobacteria); 6 of 11 orthologous groups present.

- ThiC, 4-amino-2-methyl-5-hydroxymethylpyrimidine (HMP) synthase ThiC (COG0422; EC 4.1.99.17): ALIDE2_RS20050 (WP_013520486.1, 615 aa)
  5-amino-1-(5-phospho-beta-D-ribosyl)imidazole + S-adenosyl-L-methionine = 4-amino-2-methyl-5-(phosphooxymethyl)pyrimidine + CO + 5'-deoxyadenosine + formate + L-methionine + 3 H(+)
- ThiD, Hydroxymethylpyrimidine/phosphomethylpyrimidine kinase (COG0351; EC 2.7.1.49;EC 2.7.4.7): ALIDE2_RS15405 (WP_013722531.1, 282 aa), ALIDE2_RS19250 (WP_013722947.1, 300 aa)
  4-amino-5-hydroxymethyl-2-methylpyrimidine + ATP = 4-amino-2-methyl-5-(phosphooxymethyl)pyrimidine + ADP + H(+); 4-amino-2-methyl-5-(phosphooxymethyl)pyrimidine + ATP = 4-amino-2-methyl-5-(diphosphooxymethyl)pyrimidine + ADP
- ThiS, Sulfur carrier protein ThiS (COG2104): ALIDE2_RS15415 (WP_013518641.1, 65 aa)
- ThiE, Thiamine monophosphate synthase (COG0352; EC 2.5.1.3): ALIDE2_RS15425 (WP_013518639.1, 300 aa)
  (1) 2-[(2R,5Z)-2-carboxy-4-methylthiazol-5(2H)-ylidene]ethyl phosphate + 4-amino-2-methyl-5-(diphosphooxymethyl)pyrimidine + 2 H(+) = thiamine phosphate + CO2 + diphosphate. (2) 2-(2-carboxy-4-methylthiazol-5-yl)ethyl phosphate + 4-amino-2-methyl-5-(diphosphooxymethyl)pyrimidine + 2 H(+) = thiamine phosphate + CO2 + diphosphate. (3) 4-methyl-5-(2-phosphooxyethyl)-thiazole + 4-amino-2-methyl-5-(diphosphooxymethyl)pyrimidine + H(+) = thiamine phosphate + diphosphate
- ThiG, Thiazole synthase ThiGH, ThiG subunit (COG2022; EC 2.8.1.10): ALIDE2_RS15420 (WP_013722533.1, 267 aa)
  [ThiS sulfur-carrier protein]-C-terminal-Gly-aminoethanethioate + 2-iminoacetate + 1-deoxy-D-xylulose 5-phosphate = [ThiS sulfur-carrier protein]-C-terminal Gly-Gly + 2-[(2R,5Z)-2-carboxy-4-methylthiazol-5(2H)-ylidene]ethyl phosphate + 2 H2O + H(+)
- ThiL, Thiamine monophosphate kinase (COG0611; EC 2.7.4.16): ALIDE2_RS21830 (WP_013723163.1, 328 aa)
  thiamine phosphate + ATP = thiamine diphosphate + ADP
Not found in this genome: ThiI (COG0301), ThiH (COG1060), ThiM (COG2145), ThiN (COG1564), ThiR (COG1992)
